Organism: Mus musculus (translated from human by orthology)

Regulation collected from pathway and interaction resources:
1. Casp7 (Caspase-7) acts on [this gene product] [HPRD-phos; PMID 1056466, 10564664]
2. Casp3 (Caspase-3) activates [this gene product] [Cui2007, HPRD-phos, Macrophage, SIGNOR, Wang; PMID 10564664]
3. E2f4 (Transcription factor E2F4) regulates transcription of [this gene product] [HTRIdb; PMID 17531812]
4. Etv6 (Transcription factor ETV6) represses transcription of [this gene product] [ExTRI, NTNU.Curated, TRRUST, DoRothEA confidence D; PMID 20679491]
5. Hdac3 (Histone deacetylase 3) represses transcription of [this gene product] [TRRUST; PMID 20679491]
6. Irf8 (Interferon regulatory factor 8) represses transcription of [this gene product] [ExTRI, TRRUST, DoRothEA confidence D; PMID 20679491]
7. Stat5a (Signal transducer and activator of transcription 5A) induces transcription of [this gene product] [ExTRI, NTNU.Curated; PMID 12869589]
8. Cleavage at Asp279 by Casp7 [HPRD; PMID 1056466, 10564664]; Casp3 [HPRD, SIGNOR; PMID 10564664]

Target: Gas2
Identifier: P11862
Protein name: Growth arrest-specific protein 2